Riboflavin metabolism - Eremothecium cymbalariae
KEGG pathway erc00740
Organism: Eremothecium cymbalariae (Eukaryotes > Fungi > Ascomycetes > Saccharomycetes)
Derived from the reference map by orthology, which does not show that the pathway is active here.
Only part of this genome's gene assignments is listed here.
Class: Metabolism > Metabolism of cofactors and vitamins

[Riboflavin biosynthesis, fungi, GTP => riboflavin/FMN/FAD (module M00911, complete in this genome)]
(1) GTP => 2,5-Diamino-6-(5-phospho-D-ribosylamino)pyrimidin-4(3H)-one. GTP + 4 H2O <=> Formate + 2,5-Diamino-6-(5-phospho-D-ribosylamino)pyrimidin-4(3H)-one + 2 Orthophosphate (R00425, EC 3.5.4.25). Catalysed by GTP cyclohydrolase II: Ecym_7445.
(2) 2,5-Diamino-6-(5-phospho-D-ribosylamino)pyrimidin-4(3H)-one => 2,5-Diamino-6-(5-phospho-D-ribitylamino)pyrimidin-4(3H)-one. 2,5-Diamino-6-(5-phospho-D-ribosylamino)pyrimidin-4(3H)-one + NADH + H+ <=> 2,5-Diamino-6-(5-phospho-D-ribitylamino)pyrimidin-4(3H)-one + NAD+ (R09375, EC 1.1.1.302). Catalysed by 2,5-diamino-6-(ribosylamino)-4(3H)-pyrimidinone 5'-phosphate reductase: Ecym_5336. Alternatively: 2,5-Diamino-6-(5-phospho-D-ribosylamino)pyrimidin-4(3H)-one + NADPH + H+ <=> 2,5-Diamino-6-(5-phospho-D-ribitylamino)pyrimidin-4(3H)-one + NADP+ (R09376, EC 1.1.1.302). Catalysed by 2,5-diamino-6-(ribosylamino)-4(3H)-pyrimidinone 5'-phosphate reductase: Ecym_5336.
(3) 2,5-Diamino-6-(5-phospho-D-ribitylamino)pyrimidin-4(3H)-one => 5-Amino-6-(5'-phospho-D-ribitylamino)uracil. 2,5-Diamino-6-(5-phospho-D-ribitylamino)pyrimidin-4(3H)-one + H2O <=> 5-Amino-6-(5'-phospho-D-ribitylamino)uracil + Ammonia (R09377). Catalysed by tRNA pseudouridine32 synthase / 2,5-diamino-6-(5-phospho-D-ribitylamino)-pyrimidin-4(3H)-one deaminase: Ecym_3555.
(4) 5-Amino-6-(5'-phospho-D-ribitylamino)uracil => 5-Amino-6-(1-D-ribitylamino)uracil. Reaction R07280.
(5) New starting compound: D-Ribulose 5-phosphate => L-3,4-Dihydroxybutan-2-one 4-phosphate. D-Ribulose 5-phosphate <=> L-3,4-Dihydroxybutan-2-one 4-phosphate + Formate (R07281, EC 4.1.99.12). Catalysed by 3,4-dihydroxy 2-butanone 4-phosphate synthase: Ecym_2785.
(6) 5-Amino-6-(1-D-ribitylamino)uracil + L-3,4-Dihydroxybutan-2-one 4-phosphate => 6,7-Dimethyl-8-(D-ribityl)lumazine. 5-Amino-6-(1-D-ribitylamino)uracil + L-3,4-Dihydroxybutan-2-one 4-phosphate <=> 6,7-Dimethyl-8-(D-ribityl)lumazine + 2 H2O + Orthophosphate (R04457, EC 2.5.1.78). Catalysed by 6,7-dimethyl-8-ribityllumazine synthase: Ecym_2009.
(7) 6,7-Dimethyl-8-(D-ribityl)lumazine => Riboflavin. 2 6,7-Dimethyl-8-(D-ribityl)lumazine <=> Riboflavin + 5-Amino-6-(1-D-ribitylamino)uracil (R00066, EC 2.5.1.9). Catalysed by riboflavin synthase: Ecym_4395.
(8) Riboflavin => FMN. ATP + Riboflavin <=> ADP + FMN (R00549, EC 2.7.1.26). Catalysed by riboflavin kinase: Ecym_5120.
(9) FMN => FAD. ATP + FMN <=> Diphosphate + FAD (R00161, EC 2.7.7.2). Catalysed by FAD synthetase: Ecym_5278.

[Further reactions]
* FMN => Riboflavin. FMN + H2O <=> Riboflavin + Orthophosphate (R00548, EC 3.1.3.2). Catalysed by low molecular weight phosphotyrosine protein phosphatase: Ecym_3455.
* Dimethylallyl diphosphate => Dimethylallyl phosphate. Dimethylallyl diphosphate + H2O <=> Dimethylallyl phosphate + Orthophosphate (R12896, EC 3.6.1.-). Catalysed by ADP-ribose diphosphatase: Ecym_3461.

[Modules complete in this genome]
* Riboflavin biosynthesis, fungi, GTP => riboflavin/FMN/FAD (M00911)
